Pyruvate fermentation to lactate in Liquorilactobacillus hordei DSM 19519

Class: Fermentation. Proteins placed by automatic annotation (unreviewed entries).

Sub-pathway: (S)-lactate from pyruvate
Step 1 of 1: L-lactate dehydrogenase (EC 1.1.1.27). Genes: ldh (FC92_GL001241, A0A0R1MQ52)
  (S)-lactate + NAD(+) = pyruvate + NADH + H(+) [RHEA:23444]
